Organism: Drosophila hydei. Proteins placed by automatic annotation (unreviewed entries).

Sub-pathway: isopentenyl diphosphate from (R)-mevalonate
Step 1 of 3: mevalonate kinase (EC 2.7.1.36). Genes: LOC111593554 (A0A6J1L6L2)
  (R)-mevalonate + ATP = (R)-5-phosphomevalonate + ADP + H(+) [RHEA:17065]

Not placed at a step:
Other members. Genes: LOC111600283 (A0A6J1M1U3)

Pathway: isopentenyl diphosphate biosynthesis via mevalonate pathway (isoprenoid biosynthesis) in Drosophila hydei.
